Complex: Predicted complex ERF-N4BP2L2
Organism: Homo sapiens
Complex Portal accession: CPX-10941

Components:
- ERF (ETS domain-containing transcription factor ERF, UniProt P50548)
- N4BP2L2 (NEDD4-binding protein 2-like 2, UniProt Q92802)

hu.MAP: huMAP3_03606.1
Evidence: machine learning method evidence used in automatic assertion (ECO:0008004)